Pyrimidine synthesis in Ruthenibacterium lactatiformans 585 1
Subsystem of AGORA2 Ruthenibacterium lactatiformans 585 1, a genome-scale metabolic model of Ruthenibacterium lactatiformans 585 1, version 2.01. It holds 23 reactions and 21 genes.

- 2 ATP + L-glutamine + H2O + Bicarbonate -> 2 ADP + Carbamoyl phosphate + L-glutamate + 2 H+ + phosphate in the cytosol. Carbamoyl-Phosphate Synthase (Glutamine-Hydrolysing) (EC 6.3.5.5), encoded by TQ39_RS03530 and carB [TQ39_RS03525].
- L-aspartate + Carbamoyl phosphate -> N-Carbamoyl-L-aspartate + H+ + phosphate in the cytosol. aspartate carbamoyltransferase (EC 2.1.3.2), encoded by pyrB [TQ39_RS02480].
- (S)-dihydroorotate + H2O <-> N-Carbamoyl-L-aspartate + H+ in the cytosol. Dihydroorotase (EC 3.5.2.3), encoded by allB [TQ39_RS15040] or TQ39_RS03555.
- ATP + L-glutamine + H2O + UTP -> ADP + CTP + L-glutamate + 2 H+ + phosphate in the cytosol. CTP Synthase (Glutamine) (EC 6.3.4.2), encoded by TQ39_RS03445.
- (S)-dihydroorotate + Ubiquinone-8 -> Orotate + Ubiquinol-8 in the cytosol. dihydoorotic acid dehydrogenase (quinone8) (EC 1.3.5.2), encoded by TQ39_RS03545 and TQ39_RS03540.
- Orotate + 5-Phospho-alpha-D-ribose 1-diphosphate -> Orotidine 5-phosphate + Diphosphate in the cytosol. Orotidine-5-phosphate pyrophosphate phosphoribosyltransferase (EC 2.4.2.10), encoded by pyrE [TQ39_RS03535].
- H+ + Orotidine 5-phosphate -> CO2 + UMP in the cytosol. Orotidine-5-Phosphate Decarboxylase (EC 4.1.1.23), encoded by pyrF [TQ39_RS03550].
- (S)-dihydroorotate + Menaquinone 8 -> Menaquinol 8 + Orotate in the cytosol. dihydroorotic acid (menaquinone-8) (EC 1.3.5.2), encoded by TQ39_RS03540 and TQ39_RS03545.
- ATP + Uridine -> ADP + H+ + UMP in the cytosol. Uridine Kinase (ATP:Uridine) (EC 2.7.1.213, 2.7.1.48), encoded by udk [TQ39_RS08375] or (TQ39_RS07905 or TQ39_RS07020).
- Cytidine + dCTP -> CMP + dCDP + H+ in the cytosol. cytidine kinase (dCTP:Cytidine) (EC 2.7.1.48), encoded by udk [TQ39_RS08375].
- Cytidine + dUTP -> CMP + dUDP + H+ in the cytosol. cytidine kinase (dUTP:Cytidine) (EC 2.7.1.48), encoded by udk [TQ39_RS08375].
- Cytidine + dATP -> CMP + dADP + H+ in the cytosol. cytidine kinase (dATP:Cytidine) (EC 2.7.1.48), encoded by udk [TQ39_RS08375].
- Cytidine + dGTP -> CMP + dGDP + H+ in the cytosol. cytidine kinase (dGTP:Cytidine) (EC 2.7.1.48), encoded by udk [TQ39_RS08375].
- Cytidine + dTTP -> CMP + dTDP + H+ in the cytosol. cytidine kinase (dTTP:Cytidine) (EC 2.7.1.48), encoded by udk [TQ39_RS08375].
- GTP + Uridine -> GDP + H+ + UMP in the cytosol. uridine kinase (GTP:Uridine) (EC 2.7.1.48), encoded by udk [TQ39_RS08375] or (TQ39_RS07905 or TQ39_RS07020).
- ITP(3-) + Uridine -> H+ + IDP(3-) + UMP in the cytosol. uridine kinase (ITP:Uridine) (EC 2.7.1.48), encoded by udk [TQ39_RS08375] or (TQ39_RS07020 or TQ39_RS07905).
- Uridine + UTP -> H+ + UDP + UMP in the cytosol. uridine kinase (UTP:Uridine) (EC 2.7.1.48), encoded by udk [TQ39_RS08375].
- dCTP + Uridine -> dCDP + H+ + UMP in the cytosol. uridine kinase (dCTP:Uridine) (EC 2.7.1.48), encoded by udk [TQ39_RS08375].
- dUTP + Uridine -> dUDP + H+ + UMP in the cytosol. uridine kinase (dUTP:Uridine) (EC 2.7.1.48), encoded by udk [TQ39_RS08375].
- dATP + Uridine -> dADP + H+ + UMP in the cytosol. uridine kinase (dATP:Uridine) (EC 2.7.1.48), encoded by udk [TQ39_RS08375].
- dGTP + Uridine -> dGDP + H+ + UMP in the cytosol. uridine kinase (dGTP:Uridine) (EC 2.7.1.48), encoded by udk [TQ39_RS08375].
- dTTP + Uridine -> dTDP + H+ + UMP in the cytosol. uridine kinase (dTTP:Uridine) (EC 2.7.1.48), encoded by udk [TQ39_RS08375].
- alpha-D-Ribose 5-phosphate + uracil <-> H2O + Pseudouridine 5-phosphate in the cytosol. yUMP synthetase (EC 4.2.1.70), encoded by (truA [TQ39_RS13405] and truB [TQ39_RS10520]) or (unknown gene and TQ39_RS09875 and (TQ39_RS01855 or TQ39_RS00115) and TQ39_RS15640 and (TQ39_RS02385 or TQ39_RS01750) and unknown gene).